Urea cycle in Kaustia mangrovi

Class: Nitrogen metabolism. Proteins placed by automatic annotation (unreviewed entries).

Sub-pathway: L-ornithine and urea from L-arginine
Step 1 of 1: arginase (EC 3.5.3.1). Genes: rocF (HW532_09410, A0A7S8C3W4)
  L-arginine + H2O = urea + L-ornithine [RHEA:20569]
